# Glyoxylate and dicarboxylate metabolism - Methanosarcina horonobensis
KEGG pathway mhor00630
Organism: Methanosarcina horonobensis (Prokaryotes > Archaea > Methanobacteriota > Methanosarcina)
Projected from a reference pathway through KEGG orthologs, so not all of it need apply to this organism.
Class: Metabolism > Carbohydrate metabolism

[Glyoxylate cycle (module M00012, partly present)]
1) Acetyl-CoA + Oxaloacetate <=> Citrate. Citrate + CoA <=> Acetyl-CoA + H2O + Oxaloacetate (R00351, EC 2.3.3.1). Catalysed by citrate synthase: MSHOH_3877.
2) Citrate <=> cis-Aconitate. Citrate <=> cis-Aconitate + H2O (R01325, EC 4.2.1.3). Catalysed by aconitate hydratase: MSHOH_3876.
3) cis-Aconitate <=> Isocitrate. Isocitrate <=> cis-Aconitate + H2O (R01900, EC 4.2.1.3). Catalysed by aconitate hydratase: MSHOH_3876.
4) Isocitrate => Glyoxylate. Reaction R00479. No gene is listed for this step.
5) Acetyl-CoA + Glyoxylate => (S)-Malate. Reaction R00472 or R00473 then R10612. No gene is listed for this step.
6) (S)-Malate <=> Oxaloacetate. (S)-Malate + NAD+ <=> Oxaloacetate + NADH + H+ (R00342, EC 1.1.1.37). Catalysed by malate dehydrogenase: MSHOH_3396.

[Further reactions]
Acetyl-CoA => Acetoacetyl-CoA. 2 Acetyl-CoA <=> CoA + Acetoacetyl-CoA (R00238, EC 2.3.1.9). Catalysed by acetyl-CoA C-acetyltransferase: MSHOH_0523.
D-Ribulose 1,5-bisphosphate => 2-Phosphoglycolate + 3-Phospho-D-glycerate. D-Ribulose 1,5-bisphosphate + Oxygen <=> 3-Phospho-D-glycerate + 2-Phosphoglycolate (R03140, EC 4.1.1.39). Catalysed by ribulose-bisphosphate carboxylase large chain: MSHOH_0075.
2-Phosphoglycolate => Glycolate. 2-Phosphoglycolate + H2O <=> Glycolate + Orthophosphate (R01334, EC 3.1.3.18). Catalysed by phosphoglycolate phosphatase: MSHOH_1814; phosphoglycolate phosphatase: MSHOH_3084.
Glycolate + Oxygen <=> Glyoxylate + Hydrogen peroxide (R00475, EC 1.1.3.15). Catalysed by glycolate dehydrogenase FAD-linked subunit: MSHOH_0024.
Hydrogen peroxide => Oxygen. 2 Hydrogen peroxide <=> Oxygen + 2 H2O (R00009, EC 1.11.1.6). Catalysed by catalase: MSHOH_3412.
Glycine => L-Serine. 5,10-Methylenetetrahydrofolate + Glycine + H2O <=> Tetrahydrofolate + L-Serine (R00945, EC 2.1.2.1). Catalysed by glycine hydroxymethyltransferase: MSHOH_3065.
Glycolate => Glyoxylate. Glycolate + Acceptor <=> Glyoxylate + Reduced acceptor (R00476, EC 1.1.99.14). Catalysed by glycolate dehydrogenase FAD-linked subunit: MSHOH_0024.
L-Glutamate => L-Glutamine. ATP + L-Glutamate + Ammonia <=> ADP + Orthophosphate + L-Glutamine (R00253, EC 6.3.1.2). Catalysed by glutamine synthetase: MSHOH_0439, MSHOH_1572.
D-Glycerate => 2-Phospho-D-glycerate. D-Glycerate + ATP <=> 2-Phospho-D-glycerate + ADP (R08572, EC 2.7.1.165). Catalysed by glycerate 2-kinase: MSHOH_0757.
Acetate => Acetyl-CoA. ATP + Acetate + CoA <=> AMP + Diphosphate + Acetyl-CoA (R00235, EC 6.2.1.1). Catalysed by acetyl-CoA synthetase: MSHOH_1582.

[Compounds on the reference map, across all species]
Oxygen; CO2; Ammonia; Pyruvate; Acetyl-CoA; L-Glutamate; 2-Oxoglutarate; Hydrogen peroxide; Acetate; Oxaloacetate; Glycine; Succinate; Glyoxylate; Formate; L-Glutamine; L-Serine; Succinyl-CoA; Propanoyl-CoA; Glycerone phosphate; Butanoyl-CoA; (S)-Malate; Citrate; Glycolate; Hydroxypyruvate; 3-Phospho-D-glycerate; Oxalate; D-Glycerate; Glycolaldehyde; Isocitrate; Oxalyl-CoA; Acetoacetyl-CoA; cis-Aconitate; meso-Tartaric acid; 2-Phospho-D-glycerate; (S)-Methylmalonyl-CoA; Formyl-CoA; Crotonoyl-CoA; Pentanoyl-CoA; (R,R)-Tartaric acid; Dihydroxyfumarate; 2-Phosphoglycolate; 4-Hydroxy-2-oxoglutarate; 2-Hydroxy-3-oxopropanoate; D-Ribulose 1,5-bisphosphate; (R)-Methylmalonyl-CoA; Ethylene glycol; Mesaconate; 3-Ethylmalate; 3-Oxalomalate; 3-Propylmalate; Formyl phosphate; 2-Hydroxy-3-oxoadipate; 2-Hydroxy-3-oxosuccinate; trans-2,3-Epoxysuccinate; (R)-3-Hydroxybutanoyl-CoA; L-threo-3-Methylaspartate; L-Malyl-CoA; L-erythro-3-Methylmalyl-CoA; 2-Methylfumaryl-CoA; N-Formylderivatives; (2S)-Ethylmalonyl-CoA; (2S)-Methylsuccinyl-CoA; (2R)-Ethylmalonyl-CoA; D-Ribulose 1-phosphate

[Modules complete in this genome]
Pentose bisphosphate pathway (nucleoside degradation), archaea, nucleoside/NMP => 3-PGA/glycerone phosphate (M00968)

[Related pathways]
Glycolysis / Gluconeogenesis; Citrate cycle (TCA cycle); Pentose phosphate pathway; Fatty acid degradation; Purine metabolism; Alanine, aspartate and glutamate metabolism; Glycine, serine and threonine metabolism; Pyruvate metabolism; Carbon fixation by Calvin cycle; Vitamin B6 metabolism; Nitrogen metabolism
